Pyridoxine 5'-phosphate biosynthesis in Neisseria animalis

Class: Cofactor biosynthesis. Proteins placed by automatic annotation (unreviewed entries).

Sub-pathway: pyridoxine 5'-phosphate from D-erythrose 4-phosphate
Step 3 of 5: phosphoserine transaminase (EC 2.6.1.52). Genes: serC (D0T90_09830, A0A5P3MT25)
  4-(phosphooxy)-L-threonine + 2-oxoglutarate = (R)-3-hydroxy-2-oxo-4-phosphooxybutanoate + L-glutamate [RHEA:16573]
  O-phospho-L-serine + 2-oxoglutarate = 3-phosphooxypyruvate + L-glutamate [RHEA:14329]
Step 4 of 5: 4-hydroxythreonine-4-phosphate dehydrogenase (EC 1.1.1.262). Genes: pdxA (D0T90_04185, A0A5P3MQJ8)
  4-(phosphooxy)-L-threonine + NAD(+) = 3-amino-2-oxopropyl phosphate + CO2 + NADH [RHEA:32275]
Step 5 of 5: pyridoxine 5'-phosphate synthase (EC 2.6.99.2). Genes: pdxJ (D0T90_03395, A0A5P3MQ18)
  3-amino-2-oxopropyl phosphate + 1-deoxy-D-xylulose 5-phosphate = pyridoxine 5'-phosphate + phosphate + 2 H2O + H(+) [RHEA:15265]
